A KEGG organism pathway
Organism: Nocardioides marmotae (Prokaryotes > Bacteria > Actinomycetota > Nocardioides)
Projected from a reference pathway through KEGG orthologs, so not all of it need apply to this organism.
Only part of this genome's gene assignments is listed here.

Reaction sequence 1 (genes listed for only part of it)
(1) Oxaloacetate => Phosphoenolpyruvate. GTP + Oxaloacetate <=> GDP + Phosphoenolpyruvate + CO2 (R00431, EC 4.1.1.32). Catalysed by phosphoenolpyruvate carboxykinase (GTP): HPC71_00570. Alternatively: ITP + Oxaloacetate <=> IDP + Phosphoenolpyruvate + CO2 (R00726, EC 4.1.1.32). Catalysed by phosphoenolpyruvate carboxykinase (GTP): HPC71_00570.
(2) Phosphoenolpyruvate <=> 2-Phospho-D-glycerate. 2-Phospho-D-glycerate <=> Phosphoenolpyruvate + H2O (R00658, EC 4.2.1.11). Catalysed by enolase 1/2/3: eno (HPC71_04405).
(3) 2-Phospho-D-glycerate <=> 3-Phospho-D-glycerate (R01518, EC 5.4.2.11). Catalysed by 2,3-bisphosphoglycerate-dependent phosphoglycerate mutase: HPC71_18130.
(4) 3-Phospho-D-glycerate <=> 3-Phospho-D-glyceroyl phosphate. ATP + 3-Phospho-D-glycerate <=> ADP + 3-Phospho-D-glyceroyl phosphate (R01512, EC 2.7.2.3). Catalysed by phosphoglycerate kinase: pgk (HPC71_09820).
(5) 3-Phospho-D-glyceroyl phosphate <=> D-Glyceraldehyde 3-phosphate. D-Glyceraldehyde 3-phosphate + Orthophosphate + NAD+ <=> 3-Phospho-D-glyceroyl phosphate + NADH + H+ (R01061, EC 1.2.1.12). Catalysed by glyceraldehyde 3-phosphate dehydrogenase (phosphorylating): gap (HPC71_09815).
(6) D-Glyceraldehyde 3-phosphate <=> Glycerone phosphate. Reaction R01015.
(7) Glycerone phosphate + D-Glyceraldehyde 3-phosphate <=> D-Fructose 1,6-bisphosphate. D-Fructose 1,6-bisphosphate <=> Glycerone phosphate + D-Glyceraldehyde 3-phosphate (R01068, EC 4.1.2.13). Catalysed by fructose-bisphosphate aldolase, class II: fbaA (HPC71_19145).
(8) D-Fructose 1,6-bisphosphate => D-Fructose 6-phosphate. D-Fructose 1,6-bisphosphate + H2O <=> D-Fructose 6-phosphate + Orthophosphate (R00762, EC 3.1.3.11). Catalysed by fructose-1,6-bisphosphatase II: glpX (HPC71_04820).

Reaction sequence 2 (genes listed for only part of it)
(1) alpha-D-Glucose => alpha-D-Glucose 6-phosphate. Reaction R01786 or R02189 or R09085.
(2) alpha-D-Glucose 6-phosphate <=> D-Fructose 6-phosphate (R13199, EC 5.3.1.9). Catalysed by glucose-6-phosphate isomerase: pgi (HPC71_09845).
(3) D-Fructose 6-phosphate => D-Fructose 1,6-bisphosphate. ATP + D-Fructose 6-phosphate <=> ADP + D-Fructose 1,6-bisphosphate (R00756, EC 2.7.1.11). Catalysed by ATP-dependent phosphofructokinase / diphosphate-dependent phosphofructokinase: HPC71_07840.
(4) D-Fructose 1,6-bisphosphate <=> Glycerone phosphate + D-Glyceraldehyde 3-phosphate. Reaction R01068 (fbaA), as in step 7 of reaction sequence 1.
(5) Glycerone phosphate <=> D-Glyceraldehyde 3-phosphate. Reaction R01015.
(6) D-Glyceraldehyde 3-phosphate <=> 3-Phospho-D-glyceroyl phosphate. Reaction R01061 (gap), as in step 5 of reaction sequence 1.
(7) 3-Phospho-D-glyceroyl phosphate <=> 3-Phospho-D-glycerate. Reaction R01512 (pgk), as in step 4 of reaction sequence 1.
(8) 3-Phospho-D-glycerate <=> 2-Phospho-D-glycerate. Reaction R01518 (HPC71_18130), as in step 3 of reaction sequence 1.
(9) 2-Phospho-D-glycerate <=> Phosphoenolpyruvate. Reaction R00658 (eno), as in step 2 of reaction sequence 1.
(10) Phosphoenolpyruvate => Pyruvate. ATP + Pyruvate <=> ADP + Phosphoenolpyruvate (R00200, EC 2.7.1.40). Catalysed by pyruvate kinase: pyk (HPC71_08245).

Reaction sequence 3
(1) Pyruvate + Thiamin diphosphate => 2-(alpha-Hydroxyethyl)thiamine diphosphate. Pyruvate + Thiamin diphosphate <=> 2-(alpha-Hydroxyethyl)thiamine diphosphate + CO2 (R00014, EC 1.2.4.1). Catalysed by pyruvate dehydrogenase E1 component: aceE (HPC71_14085).
(2) 2-(alpha-Hydroxyethyl)thiamine diphosphate + Enzyme N6-(lipoyl)lysine <=> [Dihydrolipoyllysine-residue acetyltransferase] S-acetyldihydrolipoyllysine + Thiamin diphosphate (R03270, EC 1.2.4.1). Catalysed by pyruvate dehydrogenase E1 component: aceE.
(3) [Dihydrolipoyllysine-residue acetyltransferase] S-acetyldihydrolipoyllysine <=> Acetyl-CoA + Enzyme N6-(dihydrolipoyl)lysine. Acetyl-CoA + Enzyme N6-(dihydrolipoyl)lysine <=> CoA + [Dihydrolipoyllysine-residue acetyltransferase] S-acetyldihydrolipoyllysine (R02569, EC 2.3.1.12). Catalysed by pyruvate dehydrogenase E2 component (dihydrolipoyllysine-residue acetyltransferase): sucB (HPC71_02665), sucB (HPC71_13225), HPC71_19705.
Alternative to steps 1-3: Pyruvate => Acetyl-CoA. Pyruvate + CoA + NAD+ <=> Acetyl-CoA + CO2 + NADH + H+ (R00209, EC 1.2.1.104). Catalysed by pyruvate dehydrogenase E1 component: aceE; dihydrolipoyl dehydrogenase: lpdA (HPC71_13220), lpdA (HPC71_16560); pyruvate dehydrogenase E2 component (dihydrolipoyllysine-residue acetyltransferase): sucB, HPC71_19705. Alternatively: 2 Reduced ferredoxin + Acetyl-CoA + CO2 + 2 H+ <=> 2 Oxidized ferredoxin + Pyruvate + CoA (R01196, EC 1.2.7.11). Catalysed by 2-oxoglutarate/2-oxoacid ferredoxin oxidoreductase subunit alpha: HPC71_02245; 2-oxoglutarate/2-oxoacid ferredoxin oxidoreductase subunit beta: HPC71_02240.
(4) Enzyme N6-(dihydrolipoyl)lysine <=> Enzyme N6-(lipoyl)lysine. Enzyme N6-(dihydrolipoyl)lysine + NAD+ <=> Enzyme N6-(lipoyl)lysine + NADH + H+ (R07618, EC 1.8.1.4). Catalysed by dihydrolipoyl dehydrogenase: lpdA.

Further reactions
alpha-D-Glucose <=> beta-D-Glucose (R01602, EC 5.1.3.3). Catalysed by aldose 1-epimerase: HPC71_01625, HPC71_11930.
alpha-D-Glucose 6-phosphate <=> beta-D-Glucose 6-phosphate (R02739, EC 5.3.1.9). Catalysed by glucose-6-phosphate isomerase: pgi.
alpha-D-Glucose 6-phosphate <=> beta-D-Fructose 6-phosphate (R02740, EC 5.3.1.9). Catalysed by glucose-6-phosphate isomerase: pgi.
D-Fructose 6-phosphate <=> D-Fructose 1,6-bisphosphate. Diphosphate + D-Fructose 6-phosphate <=> Orthophosphate + D-Fructose 1,6-bisphosphate (R00764, EC 2.7.1.90). Catalysed by ATP-dependent phosphofructokinase / diphosphate-dependent phosphofructokinase: HPC71_07840.
Pyruvate <=> Phosphoenolpyruvate. ATP + Pyruvate + H2O <=> AMP + Phosphoenolpyruvate + Orthophosphate (R00199, EC 2.7.9.2). Catalysed by pyruvate, water dikinase: ppsA (HPC71_10390).
Acetate => Acetyl-CoA. ATP + Acetate + CoA <=> AMP + Diphosphate + Acetyl-CoA (R00235, EC 6.2.1.1). Catalysed by acetyl-CoA synthetase: acs (HPC71_01070).
Acetaldehyde <=> Acetate. Acetaldehyde + NAD+ + H2O <=> Acetate + NADH + H+ (R00710, EC 1.2.1.3). Catalysed by aldehyde dehydrogenase (NAD+): HPC71_17080.
Ethanol <=> Acetaldehyde. Ethanol + NAD+ <=> Acetaldehyde + NADH + H+ (R00754, EC 1.1.1.1). Catalysed by alcohol dehydrogenase: HPC71_12910; S-(hydroxymethyl)glutathione dehydrogenase / alcohol dehydrogenase: HPC71_03345, HPC71_03380; alcohol dehydrogenase, propanol-preferring: adhP (HPC71_13370).

The pathway described above: Glycolysis / Gluconeogenesis - Nocardioides marmotae
KEGG pathway nmar00010
Class: Metabolism > Carbohydrate metabolism

Modules complete in this genome
Glycolysis, core module involving three-carbon compounds (M00002)
Gluconeogenesis, oxaloacetate => fructose-6P (M00003)
Glycolysis (Embden-Meyerhof pathway), glucose => pyruvate (M00001)
Pyruvate oxidation, pyruvate => acetyl-CoA (M00307)
